Galactose metabolism in Amycolatopsis antarctica

Class: Carbohydrate metabolism. Proteins placed by automatic annotation (unreviewed entries).

Member: UDP-glucose--hexose-1-phosphate uridylyltransferase (EC 2.7.7.12). Genes: galT (CFN78_07955, A0A263D7C5)
  alpha-D-galactose 1-phosphate + UDP-alpha-D-glucose = alpha-D-glucose 1-phosphate + UDP-alpha-D-galactose [RHEA:13989]
Member: UDP-glucose 4-epimerase (EC 5.1.3.2). Genes: galE (CFN78_05085, A0A263D7K8)
  UDP-alpha-D-glucose = UDP-alpha-D-galactose [RHEA:22168]
